1-deoxy-D-xylulose 5-phosphate biosynthesis in Bacteroides stercorirosoris

Class: Metabolic intermediate biosynthesis. Proteins placed by automatic annotation (unreviewed entries).

Sub-pathway: 1-deoxy-D-xylulose 5-phosphate from D-glyceraldehyde 3-phosphate and pyruvate
Step 1 of 1: 1-deoxy-D-xylulose-5-phosphate synthase (EC 2.2.1.7). Genes: dxs (SAMN05444350_102211, A0A1M6B744)
  D-glyceraldehyde 3-phosphate + pyruvate + H(+) = 1-deoxy-D-xylulose 5-phosphate + CO2 [RHEA:12605]
